Organism: Halogeometricum borinquense DSM 11551. Proteins placed by automatic annotation (unreviewed entries).

Sub-pathway: S-adenosyl-L-methionine from L-methionine
Step 1 of 1: methionine adenosyltransferase (EC 2.5.1.6). Genes: mat (Hbor_15700, E4NKY8)
  L-methionine + ATP + H2O = S-adenosyl-L-methionine + phosphate + diphosphate [RHEA:21080]

Pathway: S-adenosyl-L-methionine biosynthesis (amino-acid biosynthesis) in Halogeometricum borinquense DSM 11551.
